MapMan bin: Cell cycle organisation > organellar DNA replication > DNA gyrase complex > subunit B
Species: Oryza alta
Database: MapMan bin assignment (PLAZA 5.0)
Identifier: 13.5.3.2
Parent bin: Cell cycle organisation > organellar DNA replication > DNA gyrase complex

Genes assigned to this bin (2):
- GWHGAZTO054361
- GWHGAZTO040188
